EMBL GEMs Asticcacaulis excentricus CB 48: 4 hydroxyphenylacetate catabolism
Organism: Asticcacaulis excentricus CB 48
6 reactions and 3 genes.
The model file names no subsystems; reactions are grouped by the subsystem or pathway that their identifiers have in BiGG, VMH, KEGG or MetaCyc, so a group may be only a fragment of its pathway.

1. 4 hydroxyphenylacetate 3 monooxygenase nadh (HPA3MO), EC 1.14.14.9
   H+ + NADH + O2 + 4-Hydroxyphenylacetate -> H2O + NAD+ + 3-4-Dihydroxyphenylacetate  (cytosol)
   Genes: WP_013479271.1

2. 3 4 dihydroxyphenylacetate 2 3 dioxygenase (DHPDO), EC 1.13.11.15
   O2 + 3-4-Dihydroxyphenylacetate -> H+ + 2-Hydroxy-5-carboxymethylmuconate-Semialdehyde  (cytosol)

3. 4 carboxy 2 hydroxymuconate 6 semialdehyde dehydrogenase (CMCMSAD), EC 1.2.1.60
   H2O + NAD+ + 2-Hydroxy-5-carboxymethylmuconate-Semialdehyde -> 2 H+ + NADH + 5-Carboxymethyl-2-hydroxymuconate  (cytosol)

4. 5 carboxy 2 oxohept 3 enedioate decarboxylation (OPTCCL)
   H+ + 5-Carboxy-2-oxohept-3-enedioate -> CO2 + 2-Hydroxyhepta-2-4-dienedioate  (cytosol)
   Genes: WP_013479623.1 or WP_013481004.1

5. 2hh24dd hydratase (2HH24DDH)
   H2O + 2-Hydroxyhepta-2-4-dienedioate -> 4-Hydroxy-2-ketopimelate  (cytosol)

6. 4h2kpi Lyase (4H2KPILY), EC 4.1.2.52
   4-Hydroxy-2-ketopimelate -> Pyruvate + Succinic semialdehyde  (cytosol)

Genes: WP_013479271.1, WP_013479623.1, WP_013481004.1